# Xylene degradation - Phototrophicus methaneseepsis
KEGG pathway pmet00622
Organism: Phototrophicus methaneseepsis (Prokaryotes > Bacteria > Chloroflexota > Phototrophicus)
Projected from a reference pathway through KEGG orthologs, so not all of it need apply to this organism.
Class: Metabolism > Xenobiotics biodegradation and metabolism

Reactions:
  4-Methylcatechol => 2-Hydroxy-5-methyl-cis,cis-muconic semialdehyde. 4-Methylcatechol + Oxygen <=> 2-Hydroxy-5-methyl-cis,cis-muconic semialdehyde (R05295, EC 1.13.11.2). Catalysed by catechol 2,3-dioxygenase: G4Y79_23765.
  2,3-Dihydroxytoluene => 2-Hydroxy-6-keto-2,4-heptadienoate. 2,3-Dihydroxytoluene + Oxygen <=> 2-Hydroxy-6-keto-2,4-heptadienoate (R04089, EC 1.13.11.2). Catalysed by catechol 2,3-dioxygenase: G4Y79_23765.
